MapMan bin: External stimuli response > symbiont > lipid biosynthesis
Species: Actinidia chinensis
Database: MapMan bin assignment (PLAZA 5.0)
Identifier: 26.10.3
Parent bin: External stimuli response > symbiont
Child terms with annotated genes: External stimuli response > symbiont > lipid biosynthesis > palmitoyl-ACP thioesterase (FatM) (2); External stimuli response > symbiont > lipid biosynthesis > glycerol-3-phosphate acyl transferase (RAM2) (1)

External stimuli response > symbiont > lipid biosynthesis > palmitoyl-ACP thioesterase (FatM) (2):
Actinidia14935, Actinidia16698

External stimuli response > symbiont > lipid biosynthesis > glycerol-3-phosphate acyl transferase (RAM2) (1):
Actinidia36046
